Coenzyme F0 biosynthesis in Haloferax elongans ATCC BAA-1513

Class: Cofactor biosynthesis. Proteins placed by automatic annotation (unreviewed entries).

Member: 7,8-didemethyl-8-hydroxy-5-deazariboflavin synthase (EC 4.3.1.32). Genes: cofG (C453_16698, M0HG15)
  5-amino-5-(4-hydroxybenzyl)-6-(D-ribitylimino)-5,6-dihydrouracil + S-adenosyl-L-methionine = 7,8-didemethyl-8-hydroxy-5-deazariboflavin + 5'-deoxyadenosine + L-methionine + NH4(+) + H(+) [RHEA:55204]
